Acinetobacter baumannii AbCAN2
==============================

Carbohydrate-active enzymes of this genome, by CAZy family (locus or protein name [GenBank protein]).
Taxonomy ID: 470
Lineage: cellular organisms; Bacteria; Pseudomonadati; Pseudomonadota; Gammaproteobacteria; Moraxellales; Moraxellaceae; Acinetobacter; Acinetobacter calcoaceticus/baumannii complex
Glycoside Hydrolases (GH) in 18 proteins; GlycosylTransferases (GT) in 23 proteins; Carbohydrate Esterases (CE) in 4 proteins; Carbohydrate-Binding Modules (CBM) in 4 proteins

GH3 (1): F9K57_01290 (NagZ) [QHB89189.1]
GH23 (6): F9K57_17950 [QHB92091.1]; F9K57_04300 [QHB89710.1]; F9K57_12970 [QHB91231.1]; F9K57_14650 [QHB91519.1]; F9K57_12990 [QHB91234.1]; F9K57_03230 [QHB89521.1]
GH23+CBM50+CBM50+CBM50+CBM50+CBM50+CBM50+CBM50+CBM50 (1): F9K57_04480 [QHB89743.1]
GH24 (1): F9K57_03265 [QHB89526.1]
GH25 (1): F9K57_17995 [QHB92100.1]
GH103 (2): F9K57_17100 [QHB91948.1]; F9K57_11525 (MltB) [QHB90978.1]
GH108 (3): F9K57_05275 (fragment) [QHB89878.1]; F9K57_05210 [QHB89867.1]; F9K57_04340 [QHB89718.1]
GHnc (2): F9K57_12505 (MltG) [QHB91149.1]; F9K57_11530 [QHB90979.1]
GT2 (6): F9K57_11075 [QHB90898.1]; F9K57_12795 [QHB91202.1]; F9K57_12285 [QHB91113.1]; F9K57_14245 [QHB91453.1]; F9K57_03530 (PgaC) [QHB89574.1]; F9K57_10630 (PgaC) [QHB90818.1]
GT4 (4): F9K57_17415 [QHB91996.1]; F9K57_01300 [QHB92162.1]; F9K57_00980 [QHB89131.1]; F9K57_14240 [QHB91452.1]
GT19 (1): F9K57_08045 (LpxB) [QHB90355.1]
GT20 (1): F9K57_02515 (fragment) [QHB92179.1]
GT25 (1): F9K57_14230 [QHB91450.1]
GT28 (1): F9K57_16255 (MurG) [QHB91801.1]
GT30 (1): F9K57_16135 [QHB91778.1]
GT51 (4): F9K57_03800 (MtgA) [QHB89621.1]; F9K57_03710 [QHB89604.1]; F9K57_15530 (PonA) [QHB91673.1]; F9K57_11350 (MrcB) [QHB90947.1]
GT119 (3): F9K57_11520 (RodA) [QHB90977.1]; F9K57_00055 (FtsW) [QHB88976.1]; F9K57_18220 (FtsW) [QHB92142.1]
GTnc (1): F9K57_17405 [QHB91994.1]
CE4 (2): F9K57_10635 (PgaB) [QHB90819.1]; F9K57_16325 (PuuE) [QHB91812.1]
CE4+GH153 (1): F9K57_03525 (PgaB) [QHB89573.1]
CE11 (1): F9K57_16225 [QHB91796.1]
CBM50 (3): F9K57_17880 [QHB92082.1]; F9K57_12000 [QHB91060.1]; F9K57_02600 (LysM) [QHB89409.1]